Oxidative phosphorylation in Oceanospirillum sediminis

Class: Energy metabolism. Proteins placed by automatic annotation (unreviewed entries).

Member: cytochrome-c oxidase (EC 7.1.1.9). Genes: ccoN (H4O21_02025, A0A839IJN0), ctaD (H4O21_09670, A0A839IR13)
  4 Fe(II)-[cytochrome c] + O2 + 8 H(+)(in) = 4 Fe(III)-[cytochrome c] + 2 H2O + 4 H(+)(out) [RHEA:11436]
Other members. Genes: ccoP (H4O21_02040, A0A839IKC1)
